Organism: Hibiscus syriacus. Proteins placed by automatic annotation (unreviewed entries).

Other members. Genes: F3Y22_tig00110621pilonHSYRG00455 (A0A6A3A2Z2), F3Y22_tig00014370pilonHSYRG00139 (A0A6A3C3I4)

Pathway: phospholipid metabolism (lipid metabolism) in Hibiscus syriacus.
